Organism: Rattus norvegicus

Ligands in cell-cell communication lists:
1. Cd80: listed by ConnectomeDB2025; inferred from the human pair; PMID 37036990
2. Pdcd1: listed by ConnectomeDB2025; inferred from the human pair; PMID 37389416

Receptor: Cd274